IMP biosynthesis via salvage pathway in Diaminobutyricimonas aerilata

Class: Purine metabolism. Proteins placed by automatic annotation (unreviewed entries).

Sub-pathway: IMP from hypoxanthine
Step 1 of 1: hypoxanthine phosphoribosyltransferase (EC 2.4.2.8). Genes: CLV46_3000 (A0A2M9CNF5)
  IMP + diphosphate = hypoxanthine + 5-phospho-alpha-D-ribose 1-diphosphate [RHEA:17973]
  GMP + diphosphate = guanine + 5-phospho-alpha-D-ribose 1-diphosphate [RHEA:25424]
